Organism: Sisymbrium irio
Source: PlantRegMap
Method: promoter scan with the factor's binding motif, no further support

Genes with the motif in their promoter (353):
676771804, 676754294, 676717988, 676749072, 676762406, 676746596, 676743814, 676769994, 676732150, 676723660, 676739976, 676736762, 676791184, 676729222, 676744658, 676752042, 676747516, 676709550, 676744722, 676730730, 676773486, 676754068, 676793004, 676765906, 676773716,
676778688, 676731802, 676729158, 676790122, 676756796, 676753384, 676712224, 676790718, 676765664, 676724234, 676722194, 676757626, 676740292, 676792860, 676711826, 676706312, 676723656, 676782612, 676759070, 676701336, 676716286, 676783778, 676756774, 676708432, 676740086,
676784750, 676764856, 676729890, 676716182, 676712222, 676723116, 676752754, 676746816, 676764310, 676762158, 676731250, 676791038, 676708360, 676722026, 676704966, 676736444, 676791616, 676764312, 676791992, 676747172, 676766574, 676704134, 676737510, 676716650, 676744888,
676738840, 676698792, 676709728, 676736742, 676784540, 676770974, 676743234, 676759430, 676787216, 676699142, 676734126, 676762016, 676743236, 676718014, 676747922, 676704894, 676710056, 676725924, 676739348, 676790246, 676731010, 676737234, 676753738, 676704784, 676753038,
676710986, 676716118, 676698318, 676701944, 676717116, 676782040, 676780328, 676790100, 676788908, 676720992, 676717196, 676770496, 676709028, 676726676, 676729576, 676779104, 676788070, 676758878, 676771398, 676711038, 676711096, 676758890, 676729950, 676783368, 676722780,
676706922, 676734090, 676730122, 676707066, 676748744, 676767028, 676769260, 676762326, 676788958, 676782300, 676774504, 676767156, 676787212, 676794072, 676758246, 676786060, 676727972, 676711098, 676708400, 676704870, 676722506, 676724538, 676721862, 676794608, 676758676,
676786936, 676737842, 676760842, 676728372, 676714884, 676716910, 676771688, 676739448, 676712882, 676747734, 676770912, 676714210, 676730608, 676731946, 676762140, 676711998, 676718338, 676725214, 676746246, 676743468, 676774544, 676739654, 676712464, 676785320, 676791040,
676701464, 676750260, 676739748, 676706800, 676773100, 676751414, 676750028, 676790102, 676774628, 676758684, 676745570, 676747572, 676767568, 676751784, 676729964, 676713256, 676717912, 676783830, 676763730, 676785656, 676745184, 676789564, 676732716, 676735926, 676749378,
676736876, 676726414, 676700070, 676753112, 676698516, 676792202, 676722008, 676737334, 676699390, 676783360, 676754742, 676758832, 676790456, 676742200, 676722504, 676781972, 676707652, 676722724, 676731804, 676713494, 676738902, 676788870, 676744858, 676723404, 676713662,
676780052, 676743438, 676783780, 676705484, 676787016, 676756210, 676728488, 676765554, 676733738, 676745180, 676734356, 676754850, 676771702, 676793848, 676781060, 676708434, 676743846, 676747854, 676759068, 676714394, 676715774, 676706278, 676706326, 676698064, 676773124,
676782940, 676787244, 676718534, 676722600, 676707344, 676760748, 676734730, 676751804, 676769492, 676729582, 676748606, 676732408, 676708972, 676742342, 676706366, 676742770, 676784714, 676753342, 676709408, 676773946, 676709490, 676773264, 676731012, 676741582, 676704026,
676725472, 676731700, 676767682, 676733342, 676710420, 676751780, 676701756, 676745156, 676773126, 676789042, 676772130, 676738380, 676735184, 676712122, 676702814, 676761138, 676791272, 676752694, 676780600, 676756794, 676788168, 676771176, 676746614, 676707780, 676743568,
676750322, 676754620, 676707710, 676741676, 676787166, 676708020, 676748150, 676711806, 676722112, 676723674, 676786466, 676743008, 676709548, 676729548, 676789978, 676728284, 676748610, 676722498, 676724894, 676755462, 676782314, 676712796, 676794466, 676746792, 676705052,
676789188, 676789284, 676737556, 676766722, 676780506, 676729954, 676724286, 676786934, 676778384, 676766310, 676745958, 676772510, 676705034, 676787350, 676715426, 676784496, 676710084, 676781106, 676720300, 676705620, 676783986, 676720488, 676737890, 676783682, 676768056,
676747316, 676706500, 676782094

Regulon: 676718402 targets
